698956.3 (emmamglass/bacterialvaginosis_interactions): Ubiquinone and other terpenoid-quinone biosynthesis
Organism: Gardnerella lacydonensis
7 reactions and 4 genes.
The model file names no subsystems; reactions are grouped by the subsystem or pathway that their identifiers have in BiGG, VMH, KEGG or MetaCyc, so a group may be only a fragment of its pathway.
Identifiers like mbar:MSBR2_2594 are KEGG genes, often of other species, which seem to stand in for this genome's matching genes.

reaction | equation | compartment | EC | gene rule | PMID
R08774 | S-Adenosyl-L-methionine + 2-Polyprenyl-6-methoxy-1,4-benzoquinone <=> 2-Polyprenyl-3-methyl-6-methoxy-1,4-benzoquinone + S-Adenosyl-homocysteine + H+ | cytosol | 2.1.1.201 | mbar:MSBR2_2594 | -
S-Adenosyl-L-Methione:Demethylmenaquinone Methyltransferase | 2dmmq7 + S-Adenosyl-L-methionine <=> mql7 + S-Adenosyl-homocysteine + H+ | cytosol | 2.1.1.163 | mbar:MSBR2_2594 | -
S-adenosyl-L-methione:demethylmenaquinol methyltransferase | Demethylmenaquinol + S-Adenosyl-L-methionine <=> Menaquinol + S-Adenosyl-homocysteine + H+ | cytosol | 2.1.1.163 | mbar:MSBR2_2594 | -
rxn03397_c | 2-Octaprenyl-6-methoxy-1,4-benzoquinone + S-Adenosyl-L-methionine => 2-Octaprenyl-3-methyl-6-methoxy-1,4-benzoquinone + S-Adenosyl-homocysteine + H+ | cytosol | 2.1.1.201 | mbar:MSBR2_2594 | -
Tyrosine Transaminase | L-Tyrosine + 2-Oxoglutarate <=> p-hydroxyphenylpyruvate + L-Glutamate | cytosol | 2.6.1.1, 2.6.1.5, 2.6.1.57 | gvg:HMPREF0421_20325 or gvh:HMPREF9231_0222 | -
rxn04673 | 1-4-Dihydroxy-2-naphthoate + Phytyl diphosphate => Demethylphylloquinone + CO2 + PPi + 2 H+ | cytosol | 2.5.1.- | gvh:HMPREF9231_0993 | -
rxn04674 | Demethylphylloquinone + S-Adenosyl-L-methionine => Vitamin K1 + S-Adenosyl-homocysteine + H+ | cytosol | 2.1.1.163 | mbar:MSBR2_2594 | -

Genes: mbar:MSBR2_2594, gvg:HMPREF0421_20325, gvh:HMPREF9231_0222, gvh:HMPREF9231_0993